L-homocysteine biosynthesis in Tepidiphilus thermophilus

Class: Amino-acid biosynthesis. Proteins placed by automatic annotation (unreviewed entries).

Sub-pathway: L-homocysteine from S-adenosyl-L-homocysteine
Step 1 of 1: adenosylhomocysteinase (EC 3.13.2.1). Genes: ahcY (Ga0061068_11045, A0A0K6IX44)
  S-adenosyl-L-homocysteine + H2O = L-homocysteine + adenosine [RHEA:21708]
